# Amino sugar and nucleotide sugar metabolism - Candidatus Annandia pinicola
KEGG pathway apin00520
Organism: Candidatus Annandia pinicola (Prokaryotes > Bacteria > Enterobacteria > Annandia)
Projected from a reference pathway through KEGG orthologs, so not all of it need apply to this organism.
Only part of this genome's gene assignments is listed here.
Class: Metabolism > Glycan biosynthesis and metabolism

Reactions:
alpha-D-Glucose => alpha-D-Glucose 6-phosphate. ATP + alpha-D-Glucose <=> ADP + alpha-D-Glucose 6-phosphate (R01786, EC 2.7.1.2). Catalysed by glucokinase: glk (GFK87_00062).
